Halorhabdus sp. CBA1104

Carbohydrate-active enzymes of this genome, by CAZy family (locus or protein name [GenBank protein]).
Taxonomy ID: 1380432
Lineage: cellular organisms; Archaea; Methanobacteriati; Methanobacteriota; Stenosarchaea group; Halobacteria; Halobacteriales; Haloarculaceae; Halorhabdus; unclassified Halorhabdus
Glycoside Hydrolases (GH) in 19 proteins; GlycosylTransferases (GT) in 19 proteins; Carbohydrate Esterases (CE) in 1 proteins; Carbohydrate-Binding Modules (CBM) in 2 proteins

GH2 (1): Hrd1104_06780 [QGN07028.1]
GH3 (3): Hrd1104_06775 [QGN07027.1]; Hrd1104_06085 [QGN06906.1]; Hrd1104_05760 [QGN08198.1]
GH13 (8): Hrd1104_08090 [QGN07266.1]; Hrd1104_10170 [QGN08248.1]; Hrd1104_10105 [QGN08246.1]; Hrd1104_10155 [QGN07625.1]; Hrd1104_10160 [QGN07626.1]; Hrd1104_12340 [QGN08006.1]; Hrd1104_12335 [QGN08005.1]; Hrd1104_10110 (fragment) [QGN07617.1]
GH31 (1): Hrd1104_12350 [QGN08008.1]
GH32 (1): Hrd1104_10140 [QGN07623.1]
GH77 (1): Hrd1104_10100 (MalQ) [QGN07616.1]
GH81+CBM6 (1): Hrd1104_12995 [QGN08121.1]
GH161 (1): Hrd1104_09825 [QGN07573.1]
GH179 (1): Hrd1104_02845 [QGN06334.1]
GHnc (1): Hrd1104_07510 [QGN07158.1]
GT2 (9): Hrd1104_02710 [QGN06309.1]; Hrd1104_03860 [QGN06518.1]; Hrd1104_04505 [QGN06628.1]; Hrd1104_03840 (AglJ) [QGN06514.1]; Hrd1104_01735 [QGN06141.1]; Hrd1104_03855 [QGN06517.1]; Hrd1104_09480 [QGN07514.1]; Hrd1104_10795 [QGN07739.1]; Hrd1104_10470 [QGN07678.1]
GT4 (5): Hrd1104_03865 [QGN06519.1]; Hrd1104_03425 [QGN06437.1]; Hrd1104_03935 [QGN06531.1]; Hrd1104_06250 [QGN06933.1]; Hrd1104_01415 [QGN06082.1]
GT35 (1): Hrd1104_10175 (GlgP) [QGN07628.1]
GT66 (2): Hrd1104_03925 [QGN06529.1]; Hrd1104_08820 (fragment) [QGN07398.1]
GT75 (1): Hrd1104_12430 [QGN08022.1]
GT81 (1): Hrd1104_09510 [QGN07520.1]
CE9 (1): Hrd1104_12450 (NagA) [QGN08026.1]
CBM108 (1): Hrd1104_05280 [QGN06762.1]